Methylglyoxal Metabolism in Tistlia consotensis USBA 355
Subsystem of EMBL GEMs Tistlia consotensis USBA 355, a genome-scale metabolic model of Tistlia consotensis USBA 355. It holds 5 reactions and 10 genes.
The model file names no subsystems; reactions are grouped by the subsystem or pathway that their identifiers have in BiGG, VMH, KEGG or MetaCyc, so a group may be only a fragment of its pathway.

reaction | equation | compartment | EC | gene rule | PMID
MGSA: Methylglyoxal synthase | Dihydroxyacetone phosphate -> Methylglyoxal + Phosphate | cytosol | 4.2.3.3 | WP_085123506.1 or WP_085127174.1 (can also be spontaneous) | -
ALR2: Aldose reductase (methylglyoxal) | H+ + Methylglyoxal + NADPH -> Acetol + NADP+ | cytosol | 1.1.1.- | WP_085122490.1 or WP_085122910.1 or WP_085125521.1 | -
LALDO3: L-Lactaldehyde:NADP+ 1-oxidoreductase | H+ + Methylglyoxal + NADPH -> L-Lactaldehyde + NADP+ | cytosol | 1.2.1.49 | WP_085124078.1 | -
LGTHL: Lactoylglutathione lyase | Reduced glutathione + Methylglyoxal -> (R)-S-Lactoylglutathione | cytosol | 4.4.1.5 | WP_085122456.1 or WP_085125869.1 or WP_085126879.1 | -
GLYOX: Hydroxyacylglutathione hydrolase | H2O + (R)-S-Lactoylglutathione -> Reduced glutathione + H+ + D-Lactate | cytosol | 3.1.2.6 | WP_085125886.1 | -